L-valine degradation in Streptomyces shenzhenensis

Class: Amino-acid degradation. Proteins placed by automatic annotation (unreviewed entries).

Member: 3-hydroxyisobutyrate dehydrogenase (EC 1.1.1.31). Genes: mmsB (CTZ28_38290, A0A3M0HX46), mmsB (CTZ28_36370, A0A3M0HYK4)
  3-hydroxy-2-methylpropanoate + NAD(+) = 2-methyl-3-oxopropanoate + NADH + H(+) [RHEA:17681]
Member: valine dehydrogenase (NAD(+)) (EC 1.4.1.23). Genes: CTZ28_42870 (A0A3M0I1J5)
  L-valine + NAD(+) + H2O = 3-methyl-2-oxobutanoate + NH4(+) + NADH + H(+) [RHEA:30763]
